Organism: Cohnella candida. Proteins placed by automatic annotation (unreviewed entries).

Sub-pathway: allantoate from (S)-allantoin
Step 1 of 1: allantoinase (EC 3.5.2.5). Genes: allB (EAV92_12770, A0A3G3JZR7)
  (S)-allantoin + H2O = allantoate + H(+) [RHEA:17029]

Pathway: (S)-allantoin degradation (nitrogen metabolism) in Cohnella candida.
